Organism: Oryza brachyantha
Source: MapMan bin assignment (PLAZA 5.0)

Genes assigned to this bin (3):
- OB02G15280
- LOC102714995 (gamma-glutamyl peptidase 5-like)
- OB09G17440

MapMan bin: Protein homeostasis > proteolysis > cysteine-type peptidase activities > C26-class gamma-glutamyl peptidase
Identifier: 19.4.1.5
Parent bin: Protein homeostasis > proteolysis > cysteine-type peptidase activities
